Carbohydrate metabolism > starch metabolism > biosynthesis > starch synthase activities > starch synthase (SS5)
Quercus lobata, MapMan bin assignment (PLAZA 5.0)

Identifier: 3.2.2.4.5
Parent bin: Carbohydrate metabolism > starch metabolism > biosynthesis > starch synthase activities

Genes assigned to this bin (1):
- LOC115994395 (UDP-Glycosyltransferase superfamily protein)
